PpGpp biosynthesis in Oceanicoccus sagamiensis

Class: Purine metabolism. Proteins placed by automatic annotation (unreviewed entries).

Sub-pathway: ppGpp from GDP
Step 1 of 1: guanosine-3',5'-bis(diphosphate) 3'-diphosphatase (EC 3.1.7.2). Genes: BST96_08540 (A0A1X9NCL3)
  guanosine 3',5'-bis(diphosphate) + H2O = GDP + diphosphate + H(+) [RHEA:14253]
